L-proline biosynthesis in Helicobacter ailurogastricus

Class: Amino-acid biosynthesis. Proteins placed by automatic annotation (unreviewed entries).

Sub-pathway: L-proline from L-glutamate 5-semialdehyde
Step 1 of 1: pyrroline-5-carboxylate reductase (EC 1.5.1.2). Genes: proC (HAL011_03090, A0A0K2X374)
  L-proline + NADP(+) = (S)-1-pyrroline-5-carboxylate + NADPH + 2 H(+) [RHEA:14109]
  L-proline + NAD(+) = (S)-1-pyrroline-5-carboxylate + NADH + 2 H(+) [RHEA:14105]
